DNA damage response > homologous recombination repair (HR) > Smc5-Smc6 complex > NSE1-NSE3-NSE4 subcomplex
Magnolia biondii, MapMan bin assignment (PLAZA 5.0)

Identifier: 14.3.6.2
Parent bin: DNA damage response > homologous recombination repair (HR) > Smc5-Smc6 complex
Child terms with annotated genes: DNA damage response > homologous recombination repair (HR) > Smc5-Smc6 complex > NSE1-NSE3-NSE4 subcomplex > Kleisin-like bridging component NSE4 (2); DNA damage response > homologous recombination repair (HR) > Smc5-Smc6 complex > NSE1-NSE3-NSE4 subcomplex > ubiquitin ligase component NSE1 (1); DNA damage response > homologous recombination repair (HR) > Smc5-Smc6 complex > NSE1-NSE3-NSE4 subcomplex > component NSE3 (2)

DNA damage response > homologous recombination repair (HR) > Smc5-Smc6 complex > NSE1-NSE3-NSE4 subcomplex > Kleisin-like bridging component NSE4 (2):
MBI01_g01349_MAGBIO, MBI04_g46411_MAGBIO

DNA damage response > homologous recombination repair (HR) > Smc5-Smc6 complex > NSE1-NSE3-NSE4 subcomplex > ubiquitin ligase component NSE1 (1):
MBI13_g02393_MAGBIO

DNA damage response > homologous recombination repair (HR) > Smc5-Smc6 complex > NSE1-NSE3-NSE4 subcomplex > component NSE3 (2):
MBI05_g39046_MAGBIO, MBI05_g44690_MAGBIO
